sulfite oxidation IV (sulfite oxidase)

Organism: Oryza sativa japonica
Source: OryzaCyc PMN 17 (computationally predicted pathway/genome database)

Identifier: PWY-5326
Pathway class: Sulfite Oxidation
References: PMID 8586770, 15653809, 14956, 9242907, 16048997, 16307306, 16407262

Summary:
Supporting evidence for this pathway in Oryza sativa Japonica Group: This pathway is on the list of Common Viridiplantae Pathways (CVP) generated for the COMET project, which includes pathways that are thought to be present in all or most Viridiplantae species including algae. All UPP pathways are automatically imported into databases regardless of Pathologic predictions. Summary from MetaCyc: Sulfite in excess will cause damage to the organism, by breaking disulfide bridges (sulfitolysis), forming metabolic inhibitors such as hydroxysulfonates and interfere with the availability of essential cations required for nutrition. Sulfite oxidation is different in plants and animals. In vertebrates the role of sulfite oxidation lays in the detoxification of sulfite derived from the decomposition of sulfur-containing amino acids. In addition, sulfite is formed from sulfur dioxide, an environmental pollutant, and is provided exogenously, either as a constituent of certain fruits, or as a preservative in dried fruits, vegetables and wine [PMID 8586770]. In plants, sulfite is produced as an intermediate during the assimilation of sulfur, by reducing sulfate via sulfite to sulfide to form cysteine. Both animals and plants possess EC 1.8.3.1, a molybdenum-containing enzyme that converts sulfite to sulate using oxygen as the electron donor. One major point of difference is the location of the enzyme, which is found in vertebrates in the mitochondria, but is localized to the peroxisome in plants [PMID 15653809]. In animals the enzyme is is located in the mitochondrial intermembrane space and is active mostly in the liver, where it catalyzes the terminal reaction in the oxidative degradation of the sulfur-containing amino acids cysteine and methionine (see superpathway of L-methionine salvage and degradation). The enzyme has been isolated from different sources and exists as a homodimer of molecular weight in the range 101-110 kDa. In animals (but not plants) the enzyme also contains a heme group. Each subunit can be proteolytically cleaved into two domains [PMID 14956], the smaller of which contains a b5 cytochrome, while the larger harbors the molybdenum cofactor [PMID 9242907]. Sulfite oxidase deficiency is a lethal genetic disease in animals. It can be caused by defects in the sulfite oxidase gene, or in genes involved in molybdenum cofactor biosynthesis [PMID 16048997]. In plants sulfite oxidation constitutes a converse pathway to sulfate assimilation that occurrs in chloroplasts. The peroxisomal location of sulfite detoxification solves the problem of having two counteracting pathways in the same cell compartment [PMID 16307306]. In contrast to its animal counterpart the plant sulfite oxidase lacks the heme domain, hence being the only known Mo enzyme that possesses no other redox-active centers [PMID 11598126, 16407262]. While sulfite produced during the process of sulfate assimilation is converted into sulfide rapidly, sulfite oxidase has been described as a 'safety valve' to detoxify increased levels of sulfite [PMID 16307306], which would be harmful to plants. Both enzymatic and non-enzymatic steps are involved in the sulfite oxidation in plants under conditions of high sulfite concentration, as the catalase in the peroxisomes is inhibited by sulfite, which would result in excess hydrogen peroxide, which oxidizes sulfite non-enzymatically [PMID 16407262].

Reactions in order:
1. sulfite + dioxygen + H2O => hydrogen peroxide + sulfate (EC 1.8.3.1; SULFITE-OXIDASE-RXN)
   enzyme: sulfite oxidase, encoded by Os12g0442800, Os08g0530400

Genes (2): Os12g0442800, Os08g0530400
